AGORA2 Eubacterium rectale ATCC 33656: genome-scale metabolic model of Eubacterium rectale ATCC 33656 (version 2.01)
AGORA2 reconstructs the metabolism of human-associated microbes: drafts from KBase/ModelSEED refined with the DEMETER pipeline (Heinken et al. 2023, PMID 36658342).

The model has 1277 reactions, 1110 metabolites and 730 genes. Metabolites by compartment: cytosol 947, extracellular space 163.

Subsystems (reactions, genes):
- Exchange/demand reaction: 191, 112
- Glycerophospholipid metabolism: 184, 23
- Transport, extracellular: 149, 87
- Fatty acid synthesis: 112, 11
- Cell wall biosynthesis: 53, 18
- Nucleotide interconversion: 40, 30
- Vitamin B12 metabolism: 34, 24
- Starch and sucrose metabolism: 31, 15
- Glycolysis/gluconeogenesis: 29, 35
- Valine, leucine, and isoleucine metabolism: 25, 17
- Ubiquinone and other terpenoid-quinone biosynthesis: 18, 0
- Arginine and proline metabolism: 18, 18
- Peptide metabolism: 18, 3
- NAD metabolism: 15, 16
- Terpenoid backbone biosynthesis: 15, 11
- Pyruvate metabolism: 14, 17
- Pentose phosphate pathway: 14, 17
- Aminosugar metabolism: 13, 11
- Citric acid cycle: 13, 6
- Glycine, serine, alanine, and threonine metabolism: 13, 11
- Thiamine metabolism: 12, 19
- Histidine metabolism: 12, 10
- Phenylalanine metabolism: 12, 13
- CoA synthesis: 11, 8
- Purine synthesis: 11, 10
- Methionine and cysteine metabolism: 11, 19
- Pyrimidine synthesis: 11, 17
- Folate metabolism: 11, 9
- Lysine metabolism: 10, 14
- Purine catabolism: 10, 10
- Tryptophan metabolism: 10, 13
- Vitamin B2 metabolism: 10, 9
- Plant polysaccharide degradation: 10, 5
- Reactions with no subsystem: 10, 19
- Fatty acid oxidation: 8, 4
- Alanine and aspartate metabolism: 8, 10
- Vitamin B6 metabolism: 7, 7
- Urea cycle: 7, 8
- Glutamate metabolism: 7, 12
- Heme synthesis: 7, 3
- Pyrimidine catabolism: 7, 7
- Butanoate metabolism: 6, 2
- Pentose and glucuronate interconversions: 5, 3
- Galactose metabolism: 5, 10
- Glyoxylate and dicarboxylate metabolism: 5, 8
- Tyrosine metabolism: 4, 6
- Propanoate metabolism: 4, 5
- Drug metabolism: 4, 2
- Cholesterol metabolism: 4, 3
- Bile acid metabolism: 4, 1
- Unassigned: 4, 5
- Nucleotide salvage pathway: 3, 2
- Sulfur metabolism: 3, 6
- Biotin metabolism: 3, 2
- Fructose and mannose metabolism: 3, 4
- Lipopolysaccharide biosynthesis: 2, 2
- tRNA Charging: 2, 1
- Biosynthesis of siderophore group nonribosomal peptides: 2, 2
- Glutathione metabolism: 1, 3
- Beta-alanine metabolism: 1, 1
- Aminobenzoate degradation: 1, 1
- Benzoate degradation: 1, 2
- Heparan sulfate degradation: 1, 5
- Miscellaneous: 1, 0
- Inositol phosphate metabolism: 1, 1
- Squalene and cholesterol synthesis: 1, 1
- Naphthalene degradation: 1, 1
- Oxidative phosphorylation: 1, 1
- Selenoamino acid metabolism: 1, 1
- ROS detoxification: 1, 3
- Zeatin biosynthesis: 1, 1

Biomass reaction biomass205: 0.0079397 10-Formyltetrahydrofolate + 0.0079397 2-Demethylmenaquinone 8 + 0.0079397 5-Methyltetrahydrofolate + 0.0079397 acyl carrier protein + 0.0018061 Peptidoglycan polymer (n subunits) + 0.0079397 Adenosylcobalamin + 0.0018061 Anteisoheptadecanoyllipoteichoic acid (n=24), linked, unsubstituted + 0.0018061 Anteisoheptadecanoyllipoteichoic acid (n=24), linked, N-acetyl-D-glucosamine + 0.0018061 Anteisoheptadecanoyllipoteichoic acid (n=24), linked, D-alanine substituted + 0.0018061 Anteisoheptadecanoyllipoteichoic acid (n=24), linked, glucose substituted + 0.26756 L-alanine + 0.0079397 S-Adenosyl-L-methionine + 0.1934 L-arginine + 0.14833 L-asparagine + 0.14833 L-aspartate + 41.2914 ATP + 0.0079397 calcium(2+) + 0.0079397 Chloride + 0.0085871 cardiolipin (tetraoctadecanoyl, n-C18:0) + 0.0085871 cardiolipin (14-methyl-hexadecanoyl, anteiso-C17) + 0.0085871 cardiolipin (15-methyl-hexadecanoyl, iso-C17) + 0.0079397 Coenzyme A + 0.0079397 Co2+ + 0.026124 CTP + 0.0079397 Cu2+ + 0.056954 L-cysteine + 0.013437 dATP + 0.013437 dCTP + 0.013437 dGTP + DNA replication + 0.013437 dTTP + 0.0079397 Flavin adenine dinucleotide oxidized + 0.0079397 Fe2+ + 0.0079397 Fe3+ + 0.26101 L-glutamine + 0.26101 L-glutamate + 0.40933 Glycine + 0.0018061 glycerol teichoic acid (n=45), linked, unsubstituted + 0.0018061 glycerol teichoic acid (n=45), linked, D-ala substituted + 0.0018061 glycerol teichoic acid (n=45), linked, glucose substituted + 0.0079397 Reduced glutathione + 0.042403 GTP + 37.16 Water + 0.081948 L-histidine + 0.0018061 Isoheptadecanoyllipoteichoic acid (n=24), linked, unsubstituted + 0.0018061 Isoheptadecanoyllipoteichoic acid (n=24), linked, N-acetyl-D-glucosamine + 0.0018061 Isoheptadecanoyllipoteichoic acid (n=24), linked, D-alanine substituted + 0.0018061 Isoheptadecanoyllipoteichoic acid (n=24), linked, glucose substituted + 0.27043 L-isoleucine + 0.0079397 potassium + 0.34746 L-leucine + 0.3237 L-lysine + 0.1135 L-methionine + 0.0079397 magnesium + 0.0079397 Mn2+ + 0.0079397 Menaquinone 8 + 0.0079397 Nicotinamide adenine dinucleotide + 0.0079397 Nicotinamide adenine dinucleotide phosphate + 0.0085871 phosphatidylethanolamine (dioctadecanoyl, n-C18:0) + 0.0085871 Phosphatidylethanolamine (14-methyl-hexadecanoyl, anteiso-C17) + 0.0085871 Phosphatidylethanolamine (15-methyl-hexadecanoyl, iso-C17) + 0.0085871 Phosphatidylglycerol (dioctadecanoyl, n-C18:0) + 0.0085871 Phosphatidylglycerol (14-methyl-hexadecanoyl, anteiso-C17) + 0.0085871 Phosphatidylglycerol (15-methyl-hexadecanoyl, iso-C17) + 0.17619 L-phenylalanine + 0.0079397 Protoheme + 0.16103 L-proline + Protein biosynthesis + 0.0079397 Putrescine + 0.0079397 Pyridoxal 5-phosphate + 0.0079397 Ubiquinone-8 + 0.0079397 Riboflavin + RNA transcription + 0.21675 L-serine + 0.0079397 Siroheme + 0.0079397 sulfate + 0.0079397 Spermidine + 0.0018061 Stearoyllipoteichoic acid (n=24), linked, unsubstituted + 0.0018061 Stearoyllipoteichoic acid (n=24), linked, N-acetyl-D-glucosamine + 0.0018061 Stearoyllipoteichoic acid (n=24), linked, D-alanine substituted + 0.0018061 Stearoyllipoteichoic acid (n=24), linked, glucose substituted + 0.0018061 minor teichoic acid (acetylgalactosamine glucose phosphate, n=30) + 0.0079397 5,6,7,8-Tetrahydrofolate + 0.0079397 Thiamine diphosphate + 0.18684 L-threonine + 0.054496 L-tryptophan + 0.11104 L-tyrosine + 0.0018061 Undecaprenyl diphosphate + 0.028225 UTP + 0.30772 L-valine + 0.0079397 Zinc => 0.0072242 Peptidoglycan polymer (n-1 subunits) + 41.257 ADP + 0.0079397 apoprotein + Produced biomass + 0.0079397 Cobinamide + 0.0079397 5,6-Dimethylbenzimidazole + 41.257 proton + 41.2491 hydrogenphosphate + 0.18489 Diphosphate